# Biosynthesis of various plant secondary metabolites - Aliarcobacter thereius
KEGG pathway athr00999
Organism: Aliarcobacter thereius (Prokaryotes > Bacteria > Campylobacterota > Aliarcobacter)
Genes are placed on KEGG's reference pathway by orthology. The organism may not use every step.
Class: Metabolism > Biosynthesis of other secondary metabolites

Reactions:
L-Methionine => S-Adenosyl-L-methionine. Orthophosphate + Diphosphate + S-Adenosyl-L-methionine <=> ATP + L-Methionine + H2O (R00177, EC 2.5.1.6). Catalysed by S-adenosylmethionine synthetase: metK (ATH_0430).
3-Dehydroshikimate => 3,5-Dehydroshikimate. 3-Dehydroshikimate + NADP+ <=> 3,5-Dehydroshikimate + NADPH + H+ (R12885, EC 1.1.1.25). Catalysed by shikimate dehydrogenase: aroE (ATH_0994).
